Methylglyoxal degradation in Mustela putorius furo

Class: Secondary metabolite metabolism. Proteins placed by automatic annotation (unreviewed entries).

Sub-pathway: (R)-lactate from methylglyoxal
Step 1 of 2: lactoylglutathione lyase (EC 4.4.1.5). Genes: M1EQX5, GLO1 (M3YR22)
  (R)-S-lactoylglutathione = methylglyoxal + glutathione [RHEA:19069]
